[NiFe] hydrogenase maturation in Streptomyces xiamenensis

Class: Protein modification. Proteins placed by automatic annotation (unreviewed entries).

Member. Genes: SXIM_54250 (A0A0F7G1T6)
  C-terminal L-cysteinyl-[HypE protein] + carbamoyl phosphate + ATP + H2O = C-terminal S-carboxamide-L-cysteinyl-[HypE protein] + AMP + phosphate + diphosphate + H(+) [RHEA:55636]
